MapMan bin: Protein homeostasis > autophagy > phagophore expansion > ATG8-phosphatidylethanolamine conjugation system > ubiquitin-fold protein (ATG8)
Species: Sorghum bicolor
Database: MapMan bin assignment (PLAZA 5.0)
Identifier: 19.3.3.4.1
Parent bin: Protein homeostasis > autophagy > phagophore expansion > ATG8-phosphatidylethanolamine conjugation system

Genes assigned to this bin (4):
LOC110436610, LOC8071141, LOC8080739, LOC8155735
